A KEGG organism pathway
Organism: Natrinema sp. J7-2 (Prokaryotes > Archaea > Methanobacteriota > Natrinema)
Projected from a reference pathway through KEGG orthologs, so not all of it need apply to this organism.
Only part of this genome's gene assignments is listed here.

Reaction sequence 1:
Step 1: L-Serine => O-Acetyl-L-serine. L-Serine + Acetyl-CoA <=> O-Acetyl-L-serine + CoA (R00586, EC 2.3.1.30). Catalysed by serine O-acetyltransferase: NJ7G_0429.
Step 2: O-Acetyl-L-serine + Hydrogen sulfide => L-Cysteine. O-Acetyl-L-serine + Hydrogen sulfide <=> L-Cysteine + Acetate (R00897, EC 2.5.1.47). Catalysed by cysteine synthase: NJ7G_3435.

Further reactions:
  3'-Phosphoadenylyl sulfate => Sulfite. Thioredoxin + 3'-Phosphoadenylyl sulfate <=> Thioredoxin disulfide + Sulfite + Adenosine 3',5'-bisphosphate (R02021, EC 1.8.4.8). Catalysed by phosphoadenosine phosphosulfate reductase: NJ7G_0903.
  Dimethyl sulfoxide => Dimethyl sulfide. Dimethyl sulfide + Menaquinone + H2O <=> Dimethyl sulfoxide + Menaquinol (R09501, EC 1.8.5.3). Catalysed by dimethyl sulfoxide reductase iron-sulfur subunit: NJ7G_4127; dimethyl sulfoxide reductase membrane subunit: NJ7G_4128; anaerobic dimethyl sulfoxide reductase subunit A: NJ7G_4126.
  Methanethiol => Hydrogen sulfide. Methanethiol + Oxygen + H2O <=> Hydrogen sulfide + Formaldehyde + Hydrogen peroxide (R01851, EC 1.8.3.4). Catalysed by methanethiol oxidase: NJ7G_0663.
  Thiosulfate => Sulfite. Thiosulfate + Cyanide ion <=> Sulfite + Thiocyanate (R01931, EC 2.8.1.1). Catalysed by thiosulfate/3-mercaptopyruvate sulfurtransferase: NJ7G_0292, NJ7G_0294.
  L-Homoserine => O-Succinyl-L-homoserine. Succinyl-CoA + L-Homoserine <=> CoA + O-Succinyl-L-homoserine (R01777, EC 2.3.1.46). Catalysed by homoserine O-acetyltransferase/O-succinyltransferase: NJ7G_0561.

Other genes on the map:
  NJ7G_1929: nitrate/sulfonate/bicarbonate ABC transporter periplasmic protein [K15553]
  NJ7G_1928: binding-protein-dependent transporters inner membrane component [K15554]
  NJ7G_1927: ABC transporter-related protein [K15555; EC 7.6.2.14]

Name of this pathway: Sulfur metabolism - Natrinema sp. J7-2
KEGG pathway nat00920
Class: Metabolism > Energy metabolism

Sulfur is an essential element for life and the metabolism of organic sulfur compounds plays an important role in the global sulfur cycle. Sulfur occurs in various oxidation states ranging from +6 in sulfate to -2 in sulfide (H2S). Sulfate reduction can occur in both an energy consuming assimilatory pathway and an energy producing dissimilatory pathway. The assimilatory pathway, which is found in a wide range of organisms, produces reduced sulfur compounds for the biosynthesis of S-containing amino acids and does not lead to direct excretion of sulfide. In the dissimilatory pathway, which is restricted to obligatory anaerobic bacterial and archaeal lineages, sulfate (or sulfur) is the terminal electron acceptor of the respiratory chain producing large quantities of inorganic sulfide. Both pathways start from the activation of sulfate by reaction with ATP to form adenylyl sulfate (APS). In the assimilatory pathway APS is converted to 3'-phosphoadenylyl sulfate (PAPS) and then reduced to sulfite, and sulfite is further reduced to sulfide by the assimilatory sulfite reductase. In the dissimilatory pathway APS is directly reduced to sulfite, and sulfite is further reduced to sulfide by the dissimilatory sulfite reductase. The capacity for oxidation of sulfur is quite widespread among bacteria and archaea, comprising phototrophs and chemolithoautotrophs. The SOX (sulfur-oxidation) system is a well-known sulfur oxidation pathway and is found in both photosynthetic and non-photosynthetic sulfur-oxidizing bacteria. Green sulfur bacteria and purple sulfur bacteria carry out anoxygenic photosynthesis with reduced sulfur compounds such as sulfide and elemental sulfur, as well as thiosulfate (in some species with the SOX system), as the electron donor for photoautotrophic growth. In some chemolithoautotrophic sulfur oxidizers (such as Thiobacillus denitrificans), it has been suggested that dissimilatory sulfur reduction enzymes operate in the reverse direction, forming a sulfur oxidation pathway from sulfite to APS and then to sulfate.

Modules complete in this genome:
  Cysteine biosynthesis, serine => cysteine (M00021)
